L-valine biosynthesis in Malus domestica

Class: Amino-acid biosynthesis. Proteins placed by automatic annotation (unreviewed entries).

Sub-pathway: L-valine from pyruvate
Step 1 of 4: acetolactate synthase (EC 2.2.1.6). Genes: DVH24_009461 (A0A498IQW0), DVH24_035655 (A0A498JQ03)
  2 pyruvate + H(+) = (2S)-2-acetolactate + CO2 [RHEA:25249]
Step 2 of 4: ketol-acid reductoisomerase (NADP(+)) (EC 1.1.1.86); ketol-acid reductoisomerase [NAD(P)(+)] (EC 1.1.1.383). Genes: DVH24_031094 (A0A498HI13), DVH24_006141 (A0A498J5U7)
  (2R)-2,3-dihydroxy-3-methylbutanoate + NADP(+) = (2S)-2-acetolactate + NADPH + H(+) [RHEA:22068]
  (2R,3R)-2,3-dihydroxy-3-methylpentanoate + NADP(+) = (S)-2-ethyl-2-hydroxy-3-oxobutanoate + NADPH + H(+) [RHEA:13493]
Step 3 of 4: dihydroxy-acid dehydratase (EC 4.2.1.9). Genes: DVH24_000692 (A0A498JZL3)
  (2R,3R)-2,3-dihydroxy-3-methylpentanoate = (S)-3-methyl-2-oxopentanoate + H2O [RHEA:27694]
  (2R)-2,3-dihydroxy-3-methylbutanoate = 3-methyl-2-oxobutanoate + H2O [RHEA:24809]

Not placed at a step:
Other members. Genes: DVH24_031091 (A0A498HBC0), DVH24_031096 (A0A498HIK1), DVH24_028930 (A0A498HU11), DVH24_017375 (A0A498IX98), DVH24_017571 (A0A498KBH8)
